Organism: Erigeron canadensis
Source: MapMan bin assignment (PLAZA 5.0)

Component (2):
ECA234G0817, ECA240G3279

Component (1):
ECA247G0468

MapMan bin: Cell wall organisation > pectin > homogalacturonan > biosynthesis > GAUT1:GAUT7 galacturonosyltransferase heterodimer
Identifier: 21.3.1.1.1
Parent bin: Cell wall organisation > pectin > homogalacturonan > biosynthesis
Child terms with annotated genes: Cell wall organisation > pectin > homogalacturonan > biosynthesis > GAUT1:GAUT7 galacturonosyltransferase heterodimer > component GAUT1 (2); Cell wall organisation > pectin > homogalacturonan > biosynthesis > GAUT1:GAUT7 galacturonosyltransferase heterodimer > component GAUT7 (1)
